Organism: Helianthus annuus
Source: MapMan bin assignment (PLAZA 5.0)

Genes assigned to this bin (2):
- HanXRQChr17g0539501
- HanXRQChr09g0238911

MapMan bin: RNA processing > organelle machinery > pre-mRNA splicing > plastidial RNA splicing > group-II intron splicing > CRS2-CAF splicing factor complexes > component CAF
Identifier: 16.11.4.1.1.9.2
Parent bin: RNA processing > organelle machinery > pre-mRNA splicing > plastidial RNA splicing > group-II intron splicing > CRS2-CAF splicing factor complexes
